ecHepG2_batch (ecModels, ecHepG2): Estrogen metabolism (part 2 of 4)
Organism: Homo sapiens
878 reactions and 34 genes.

232. (No5)
   2.0276e-07 prot_P09488 [extracellular] + pmet_HMR_2110 [cytosol] → 2-hydroxy-17beta-estradiol-1-S-glutathione [cytosol]
   Genes: GSTM1

233. (No6)
   2.0276e-07 prot_P21266 [extracellular] + pmet_HMR_2110 [cytosol] → 2-hydroxy-17beta-estradiol-1-S-glutathione [cytosol]
   Genes: GSTM3

234. (No7)
   2.0276e-07 prot_O14880 [extracellular] + pmet_HMR_2110 [cytosol] → 2-hydroxy-17beta-estradiol-1-S-glutathione [cytosol]
   Genes: MGST3

235. (No8)
   2.0276e-07 prot_P78417 [extracellular] + pmet_HMR_2110 [cytosol] → 2-hydroxy-17beta-estradiol-1-S-glutathione [cytosol]
   Genes: GSTO1

236. (No9)
   2.0276e-07 prot_Q03013 [extracellular] + pmet_HMR_2110 [cytosol] → 2-hydroxy-17beta-estradiol-1-S-glutathione [cytosol]
   Genes: GSTM4

237. (No10)
   2.0276e-07 prot_O15217 [extracellular] + pmet_HMR_2110 [cytosol] → 2-hydroxy-17beta-estradiol-1-S-glutathione [cytosol]
   Genes: GSTA4

238. (No11)
   2.0276e-07 prot_Q9Y2Q3 [extracellular] + pmet_HMR_2110 [cytosol] → 2-hydroxy-17beta-estradiol-1-S-glutathione [cytosol]
   Genes: GSTK1

239. (No12)
   2.0276e-07 prot_P28161 [extracellular] + pmet_HMR_2110 [cytosol] → 2-hydroxy-17beta-estradiol-1-S-glutathione [cytosol]
   Genes: GSTM2

240. (No13)
   2.0276e-07 prot_P08263 [extracellular] + pmet_HMR_2110 [cytosol] → 2-hydroxy-17beta-estradiol-1-S-glutathione [cytosol]
   Genes: GSTA1

241. (No14)
   2.0276e-07 prot_P09210 [extracellular] + pmet_HMR_2110 [cytosol] → 2-hydroxy-17beta-estradiol-1-S-glutathione [cytosol]
   Genes: GSTA2

242. (reversible) (No2)
   2.8935e-08 prot_Q9H4Y5 [extracellular] + pmet_HMR_2106_REV [cytosol] → 17beta-estradiol-2,3-quinone [cytosol] + GSH [cytosol]
   Genes: GSTO2

243. (reversible) (No3)
   2.8935e-08 prot_Q99735 [extracellular] + pmet_HMR_2106_REV [cytosol] → 17beta-estradiol-2,3-quinone [cytosol] + GSH [cytosol]
   Genes: MGST2

244. (reversible) (No4)
   2.8935e-08 prot_O43708 [extracellular] + pmet_HMR_2106_REV [cytosol] → 17beta-estradiol-2,3-quinone [cytosol] + GSH [cytosol]
   Genes: GSTZ1

245. (reversible) (No5)
   2.8935e-08 prot_P09488 [extracellular] + pmet_HMR_2106_REV [cytosol] → 17beta-estradiol-2,3-quinone [cytosol] + GSH [cytosol]
   Genes: GSTM1

246. (reversible) (No6)
   2.8935e-08 prot_P21266 [extracellular] + pmet_HMR_2106_REV [cytosol] → 17beta-estradiol-2,3-quinone [cytosol] + GSH [cytosol]
   Genes: GSTM3

247. (reversible) (No7)
   2.8935e-08 prot_O14880 [extracellular] + pmet_HMR_2106_REV [cytosol] → 17beta-estradiol-2,3-quinone [cytosol] + GSH [cytosol]
   Genes: MGST3

248. (reversible) (No8)
   2.8935e-08 prot_P78417 [extracellular] + pmet_HMR_2106_REV [cytosol] → 17beta-estradiol-2,3-quinone [cytosol] + GSH [cytosol]
   Genes: GSTO1

249. (reversible) (No9)
   2.8935e-08 prot_Q03013 [extracellular] + pmet_HMR_2106_REV [cytosol] → 17beta-estradiol-2,3-quinone [cytosol] + GSH [cytosol]
   Genes: GSTM4

250. (reversible) (No10)
   2.8935e-08 prot_O15217 [extracellular] + pmet_HMR_2106_REV [cytosol] → 17beta-estradiol-2,3-quinone [cytosol] + GSH [cytosol]
   Genes: GSTA4

251. (reversible) (No11)
   2.8935e-08 prot_Q9Y2Q3 [extracellular] + pmet_HMR_2106_REV [cytosol] → 17beta-estradiol-2,3-quinone [cytosol] + GSH [cytosol]
   Genes: GSTK1

252. (reversible) (No12)
   2.8935e-08 prot_P28161 [extracellular] + pmet_HMR_2106_REV [cytosol] → 17beta-estradiol-2,3-quinone [cytosol] + GSH [cytosol]
   Genes: GSTM2

253. (reversible) (No13)
   2.8935e-08 prot_P08263 [extracellular] + pmet_HMR_2106_REV [cytosol] → 17beta-estradiol-2,3-quinone [cytosol] + GSH [cytosol]
   Genes: GSTA1

254. (reversible) (No14)
   2.8935e-08 prot_P09210 [extracellular] + pmet_HMR_2106_REV [cytosol] → 17beta-estradiol-2,3-quinone [cytosol] + GSH [cytosol]
   Genes: GSTA2

255. (No2)
   2.0276e-07 prot_Q9H4Y5 [extracellular] + pmet_HMR_2106 [cytosol] → 2-hydroxy-17beta-estradiol-4-S-glutathione [cytosol]
   Genes: GSTO2

256. (No3)
   2.0276e-07 prot_Q99735 [extracellular] + pmet_HMR_2106 [cytosol] → 2-hydroxy-17beta-estradiol-4-S-glutathione [cytosol]
   Genes: MGST2

257. (No4)
   2.0276e-07 prot_O43708 [extracellular] + pmet_HMR_2106 [cytosol] → 2-hydroxy-17beta-estradiol-4-S-glutathione [cytosol]
   Genes: GSTZ1

258. (No5)
   2.0276e-07 prot_P09488 [extracellular] + pmet_HMR_2106 [cytosol] → 2-hydroxy-17beta-estradiol-4-S-glutathione [cytosol]
   Genes: GSTM1

259. (No6)
   2.0276e-07 prot_P21266 [extracellular] + pmet_HMR_2106 [cytosol] → 2-hydroxy-17beta-estradiol-4-S-glutathione [cytosol]
   Genes: GSTM3

260. (No7)
   2.0276e-07 prot_O14880 [extracellular] + pmet_HMR_2106 [cytosol] → 2-hydroxy-17beta-estradiol-4-S-glutathione [cytosol]
   Genes: MGST3

261. (No8)
   2.0276e-07 prot_P78417 [extracellular] + pmet_HMR_2106 [cytosol] → 2-hydroxy-17beta-estradiol-4-S-glutathione [cytosol]
   Genes: GSTO1

262. (No9)
   2.0276e-07 prot_Q03013 [extracellular] + pmet_HMR_2106 [cytosol] → 2-hydroxy-17beta-estradiol-4-S-glutathione [cytosol]
   Genes: GSTM4

263. (No10)
   2.0276e-07 prot_O15217 [extracellular] + pmet_HMR_2106 [cytosol] → 2-hydroxy-17beta-estradiol-4-S-glutathione [cytosol]
   Genes: GSTA4

264. (No11)
   2.0276e-07 prot_Q9Y2Q3 [extracellular] + pmet_HMR_2106 [cytosol] → 2-hydroxy-17beta-estradiol-4-S-glutathione [cytosol]
   Genes: GSTK1

265. (No12)
   2.0276e-07 prot_P28161 [extracellular] + pmet_HMR_2106 [cytosol] → 2-hydroxy-17beta-estradiol-4-S-glutathione [cytosol]
   Genes: GSTM2

266. (No13)
   2.0276e-07 prot_P08263 [extracellular] + pmet_HMR_2106 [cytosol] → 2-hydroxy-17beta-estradiol-4-S-glutathione [cytosol]
   Genes: GSTA1

267. (No14)
   2.0276e-07 prot_P09210 [extracellular] + pmet_HMR_2106 [cytosol] → 2-hydroxy-17beta-estradiol-4-S-glutathione [cytosol]
   Genes: GSTA2

268. (reversible) (No2)
   2.8935e-08 prot_Q9H4Y5 [extracellular] + pmet_HMR_2095_REV [cytosol] → 17beta-estradiol-3,4-quinone [cytosol] + GSH [cytosol]
   Genes: GSTO2

269. (reversible) (No3)
   2.8935e-08 prot_Q99735 [extracellular] + pmet_HMR_2095_REV [cytosol] → 17beta-estradiol-3,4-quinone [cytosol] + GSH [cytosol]
   Genes: MGST2

270. (reversible) (No4)
   2.8935e-08 prot_O43708 [extracellular] + pmet_HMR_2095_REV [cytosol] → 17beta-estradiol-3,4-quinone [cytosol] + GSH [cytosol]
   Genes: GSTZ1

271. (reversible) (No5)
   2.8935e-08 prot_P09488 [extracellular] + pmet_HMR_2095_REV [cytosol] → 17beta-estradiol-3,4-quinone [cytosol] + GSH [cytosol]
   Genes: GSTM1

272. (reversible) (No6)
   2.8935e-08 prot_P21266 [extracellular] + pmet_HMR_2095_REV [cytosol] → 17beta-estradiol-3,4-quinone [cytosol] + GSH [cytosol]
   Genes: GSTM3

273. (reversible) (No7)
   2.8935e-08 prot_O14880 [extracellular] + pmet_HMR_2095_REV [cytosol] → 17beta-estradiol-3,4-quinone [cytosol] + GSH [cytosol]
   Genes: MGST3

274. (reversible) (No8)
   2.8935e-08 prot_P78417 [extracellular] + pmet_HMR_2095_REV [cytosol] → 17beta-estradiol-3,4-quinone [cytosol] + GSH [cytosol]
   Genes: GSTO1

275. (reversible) (No9)
   2.8935e-08 prot_Q03013 [extracellular] + pmet_HMR_2095_REV [cytosol] → 17beta-estradiol-3,4-quinone [cytosol] + GSH [cytosol]
   Genes: GSTM4

276. (reversible) (No10)
   2.8935e-08 prot_O15217 [extracellular] + pmet_HMR_2095_REV [cytosol] → 17beta-estradiol-3,4-quinone [cytosol] + GSH [cytosol]
   Genes: GSTA4

277. (reversible) (No11)
   2.8935e-08 prot_Q9Y2Q3 [extracellular] + pmet_HMR_2095_REV [cytosol] → 17beta-estradiol-3,4-quinone [cytosol] + GSH [cytosol]
   Genes: GSTK1

278. (reversible) (No12)
   2.8935e-08 prot_P28161 [extracellular] + pmet_HMR_2095_REV [cytosol] → 17beta-estradiol-3,4-quinone [cytosol] + GSH [cytosol]
   Genes: GSTM2

279. (reversible) (No13)
   2.8935e-08 prot_P08263 [extracellular] + pmet_HMR_2095_REV [cytosol] → 17beta-estradiol-3,4-quinone [cytosol] + GSH [cytosol]
   Genes: GSTA1

280. (reversible) (No14)
   2.8935e-08 prot_P09210 [extracellular] + pmet_HMR_2095_REV [cytosol] → 17beta-estradiol-3,4-quinone [cytosol] + GSH [cytosol]
   Genes: GSTA2

281. (No2)
   2.0276e-07 prot_Q9H4Y5 [extracellular] + pmet_HMR_2095 [cytosol] → 4-hydroxy-17beta-estradiol-2-S-glutathione [cytosol]
   Genes: GSTO2

282. (No3)
   2.0276e-07 prot_Q99735 [extracellular] + pmet_HMR_2095 [cytosol] → 4-hydroxy-17beta-estradiol-2-S-glutathione [cytosol]
   Genes: MGST2

283. (No4)
   2.0276e-07 prot_O43708 [extracellular] + pmet_HMR_2095 [cytosol] → 4-hydroxy-17beta-estradiol-2-S-glutathione [cytosol]
   Genes: GSTZ1

284. (No5)
   2.0276e-07 prot_P09488 [extracellular] + pmet_HMR_2095 [cytosol] → 4-hydroxy-17beta-estradiol-2-S-glutathione [cytosol]
   Genes: GSTM1

285. (No6)
   2.0276e-07 prot_P21266 [extracellular] + pmet_HMR_2095 [cytosol] → 4-hydroxy-17beta-estradiol-2-S-glutathione [cytosol]
   Genes: GSTM3

286. (No7)
   2.0276e-07 prot_O14880 [extracellular] + pmet_HMR_2095 [cytosol] → 4-hydroxy-17beta-estradiol-2-S-glutathione [cytosol]
   Genes: MGST3

287. (No8)
   2.0276e-07 prot_P78417 [extracellular] + pmet_HMR_2095 [cytosol] → 4-hydroxy-17beta-estradiol-2-S-glutathione [cytosol]
   Genes: GSTO1

288. (No9)
   2.0276e-07 prot_Q03013 [extracellular] + pmet_HMR_2095 [cytosol] → 4-hydroxy-17beta-estradiol-2-S-glutathione [cytosol]
   Genes: GSTM4

289. (No10)
   2.0276e-07 prot_O15217 [extracellular] + pmet_HMR_2095 [cytosol] → 4-hydroxy-17beta-estradiol-2-S-glutathione [cytosol]
   Genes: GSTA4

290. (No11)
   2.0276e-07 prot_Q9Y2Q3 [extracellular] + pmet_HMR_2095 [cytosol] → 4-hydroxy-17beta-estradiol-2-S-glutathione [cytosol]
   Genes: GSTK1

291. (No12)
   2.0276e-07 prot_P28161 [extracellular] + pmet_HMR_2095 [cytosol] → 4-hydroxy-17beta-estradiol-2-S-glutathione [cytosol]
   Genes: GSTM2

292. (No13)
   2.0276e-07 prot_P08263 [extracellular] + pmet_HMR_2095 [cytosol] → 4-hydroxy-17beta-estradiol-2-S-glutathione [cytosol]
   Genes: GSTA1

293. (No14)
   2.0276e-07 prot_P09210 [extracellular] + pmet_HMR_2095 [cytosol] → 4-hydroxy-17beta-estradiol-2-S-glutathione [cytosol]
   Genes: GSTA2

294. (No2)
   2.8935e-08 prot_Q9H4Y5 [extracellular] + pmet_HMR_2072 [cytosol] → estrone-2,3-quinone [cytosol] + GSH [cytosol]
   Genes: GSTO2

295. (No3)
   2.8935e-08 prot_Q99735 [extracellular] + pmet_HMR_2072 [cytosol] → estrone-2,3-quinone [cytosol] + GSH [cytosol]
   Genes: MGST2

296. (No4)
   2.8935e-08 prot_O43708 [extracellular] + pmet_HMR_2072 [cytosol] → estrone-2,3-quinone [cytosol] + GSH [cytosol]
   Genes: GSTZ1

297. (No5)
   2.8935e-08 prot_P09488 [extracellular] + pmet_HMR_2072 [cytosol] → estrone-2,3-quinone [cytosol] + GSH [cytosol]
   Genes: GSTM1

298. (No6)
   2.8935e-08 prot_P21266 [extracellular] + pmet_HMR_2072 [cytosol] → estrone-2,3-quinone [cytosol] + GSH [cytosol]
   Genes: GSTM3

299. (No7)
   2.8935e-08 prot_O14880 [extracellular] + pmet_HMR_2072 [cytosol] → estrone-2,3-quinone [cytosol] + GSH [cytosol]
   Genes: MGST3

300. (No8)
   2.8935e-08 prot_P78417 [extracellular] + pmet_HMR_2072 [cytosol] → estrone-2,3-quinone [cytosol] + GSH [cytosol]
   Genes: GSTO1

301. (No9)
   2.8935e-08 prot_Q03013 [extracellular] + pmet_HMR_2072 [cytosol] → estrone-2,3-quinone [cytosol] + GSH [cytosol]
   Genes: GSTM4

302. (No10)
   2.8935e-08 prot_O15217 [extracellular] + pmet_HMR_2072 [cytosol] → estrone-2,3-quinone [cytosol] + GSH [cytosol]
   Genes: GSTA4

303. (No11)
   2.8935e-08 prot_Q9Y2Q3 [extracellular] + pmet_HMR_2072 [cytosol] → estrone-2,3-quinone [cytosol] + GSH [cytosol]
   Genes: GSTK1

304. (No12)
   2.8935e-08 prot_P28161 [extracellular] + pmet_HMR_2072 [cytosol] → estrone-2,3-quinone [cytosol] + GSH [cytosol]
   Genes: GSTM2

305. (No13)
   2.8935e-08 prot_P08263 [extracellular] + pmet_HMR_2072 [cytosol] → estrone-2,3-quinone [cytosol] + GSH [cytosol]
   Genes: GSTA1

306. (No14)
   2.8935e-08 prot_P09210 [extracellular] + pmet_HMR_2072 [cytosol] → estrone-2,3-quinone [cytosol] + GSH [cytosol]
   Genes: GSTA2

307. (reversible) (No2)
   2.0276e-07 prot_Q9H4Y5 [extracellular] + pmet_HMR_2072_REV [cytosol] → 2-hydroxyestrone-4-S-glutathione [cytosol]
   Genes: GSTO2

308. (reversible) (No3)
   2.0276e-07 prot_Q99735 [extracellular] + pmet_HMR_2072_REV [cytosol] → 2-hydroxyestrone-4-S-glutathione [cytosol]
   Genes: MGST2

309. (reversible) (No4)
   2.0276e-07 prot_O43708 [extracellular] + pmet_HMR_2072_REV [cytosol] → 2-hydroxyestrone-4-S-glutathione [cytosol]
   Genes: GSTZ1

310. (reversible) (No5)
   2.0276e-07 prot_P09488 [extracellular] + pmet_HMR_2072_REV [cytosol] → 2-hydroxyestrone-4-S-glutathione [cytosol]
   Genes: GSTM1

311. (reversible) (No6)
   2.0276e-07 prot_P21266 [extracellular] + pmet_HMR_2072_REV [cytosol] → 2-hydroxyestrone-4-S-glutathione [cytosol]
   Genes: GSTM3

312. (reversible) (No7)
   2.0276e-07 prot_O14880 [extracellular] + pmet_HMR_2072_REV [cytosol] → 2-hydroxyestrone-4-S-glutathione [cytosol]
   Genes: MGST3

313. (reversible) (No8)
   2.0276e-07 prot_P78417 [extracellular] + pmet_HMR_2072_REV [cytosol] → 2-hydroxyestrone-4-S-glutathione [cytosol]
   Genes: GSTO1

314. (reversible) (No9)
   2.0276e-07 prot_Q03013 [extracellular] + pmet_HMR_2072_REV [cytosol] → 2-hydroxyestrone-4-S-glutathione [cytosol]
   Genes: GSTM4

315. (reversible) (No10)
   2.0276e-07 prot_O15217 [extracellular] + pmet_HMR_2072_REV [cytosol] → 2-hydroxyestrone-4-S-glutathione [cytosol]
   Genes: GSTA4

316. (reversible) (No11)
   2.0276e-07 prot_Q9Y2Q3 [extracellular] + pmet_HMR_2072_REV [cytosol] → 2-hydroxyestrone-4-S-glutathione [cytosol]
   Genes: GSTK1

317. (reversible) (No12)
   2.0276e-07 prot_P28161 [extracellular] + pmet_HMR_2072_REV [cytosol] → 2-hydroxyestrone-4-S-glutathione [cytosol]
   Genes: GSTM2

318. (reversible) (No13)
   2.0276e-07 prot_P08263 [extracellular] + pmet_HMR_2072_REV [cytosol] → 2-hydroxyestrone-4-S-glutathione [cytosol]
   Genes: GSTA1

319. (reversible) (No14)
   2.0276e-07 prot_P09210 [extracellular] + pmet_HMR_2072_REV [cytosol] → 2-hydroxyestrone-4-S-glutathione [cytosol]
   Genes: GSTA2

320. (No2)
   2.8935e-08 prot_Q9H4Y5 [extracellular] + pmet_HMR_2068 [cytosol] → estrone-2,3-quinone [cytosol] + GSH [cytosol]
   Genes: GSTO2

321. (No3)
   2.8935e-08 prot_Q99735 [extracellular] + pmet_HMR_2068 [cytosol] → estrone-2,3-quinone [cytosol] + GSH [cytosol]
   Genes: MGST2

322. (No4)
   2.8935e-08 prot_O43708 [extracellular] + pmet_HMR_2068 [cytosol] → estrone-2,3-quinone [cytosol] + GSH [cytosol]
   Genes: GSTZ1

323. (No5)
   2.8935e-08 prot_P09488 [extracellular] + pmet_HMR_2068 [cytosol] → estrone-2,3-quinone [cytosol] + GSH [cytosol]
   Genes: GSTM1

324. (No6)
   2.8935e-08 prot_P21266 [extracellular] + pmet_HMR_2068 [cytosol] → estrone-2,3-quinone [cytosol] + GSH [cytosol]
   Genes: GSTM3

325. (No7)
   2.8935e-08 prot_O14880 [extracellular] + pmet_HMR_2068 [cytosol] → estrone-2,3-quinone [cytosol] + GSH [cytosol]
   Genes: MGST3

326. (No8)
   2.8935e-08 prot_P78417 [extracellular] + pmet_HMR_2068 [cytosol] → estrone-2,3-quinone [cytosol] + GSH [cytosol]
   Genes: GSTO1

327. (No9)
   2.8935e-08 prot_Q03013 [extracellular] + pmet_HMR_2068 [cytosol] → estrone-2,3-quinone [cytosol] + GSH [cytosol]
   Genes: GSTM4

328. (No10)
   2.8935e-08 prot_O15217 [extracellular] + pmet_HMR_2068 [cytosol] → estrone-2,3-quinone [cytosol] + GSH [cytosol]
   Genes: GSTA4

329. (No11)
   2.8935e-08 prot_Q9Y2Q3 [extracellular] + pmet_HMR_2068 [cytosol] → estrone-2,3-quinone [cytosol] + GSH [cytosol]
   Genes: GSTK1

330. (No12)
   2.8935e-08 prot_P28161 [extracellular] + pmet_HMR_2068 [cytosol] → estrone-2,3-quinone [cytosol] + GSH [cytosol]
   Genes: GSTM2

331. (No13)
   2.8935e-08 prot_P08263 [extracellular] + pmet_HMR_2068 [cytosol] → estrone-2,3-quinone [cytosol] + GSH [cytosol]
   Genes: GSTA1

332. (No14)
   2.8935e-08 prot_P09210 [extracellular] + pmet_HMR_2068 [cytosol] → estrone-2,3-quinone [cytosol] + GSH [cytosol]
   Genes: GSTA2

333. (arm)
   2-hydroxyestrone-1-S-glutathione → pmet_HMR_2069  (mitochondria)
   Genes: MGST1 or GSTO2 or MGST2 or GSTZ1 or GSTM1 or GSTM3 or MGST3 or GSTO1 or GSTM4 or GSTA4 or GSTT1 or GSTK1 or GSTM2 or GSTA1 or GSTA2

334. (No1)
   2.8935e-08 prot_P10620 [extracellular] + pmet_HMR_2069 [mitochondria] → estrone-2,3-quinone [mitochondria] + GSH [mitochondria]
   Genes: MGST1

335. (reversible) (arm)
   estrone-2,3-quinone + GSH → pmet_HMR_2069_REV  (mitochondria)
   Genes: MGST1 or GSTO2 or MGST2 or GSTZ1 or GSTM1 or GSTM3 or MGST3 or GSTO1 or GSTM4 or GSTA4 or GSTT1 or GSTK1 or GSTM2 or GSTA1 or GSTA2

336. (reversible) (No1)
   2.0276e-07 prot_P10620 [extracellular] + pmet_HMR_2069_REV [mitochondria] → 2-hydroxyestrone-1-S-glutathione [mitochondria]
   Genes: MGST1

337. (reversible) (No2)
   2.0276e-07 prot_Q9H4Y5 [extracellular] + pmet_HMR_2069_REV [mitochondria] → 2-hydroxyestrone-1-S-glutathione [mitochondria]
   Genes: GSTO2

338. (reversible) (No3)
   2.0276e-07 prot_Q99735 [extracellular] + pmet_HMR_2069_REV [mitochondria] → 2-hydroxyestrone-1-S-glutathione [mitochondria]
   Genes: MGST2

339. (reversible) (No4)
   2.0276e-07 prot_O43708 [extracellular] + pmet_HMR_2069_REV [mitochondria] → 2-hydroxyestrone-1-S-glutathione [mitochondria]
   Genes: GSTZ1

340. (reversible) (No5)
   2.0276e-07 prot_P09488 [extracellular] + pmet_HMR_2069_REV [mitochondria] → 2-hydroxyestrone-1-S-glutathione [mitochondria]
   Genes: GSTM1

341. (reversible) (No6)
   2.0276e-07 prot_P21266 [extracellular] + pmet_HMR_2069_REV [mitochondria] → 2-hydroxyestrone-1-S-glutathione [mitochondria]
   Genes: GSTM3

342. (reversible) (No7)
   2.0276e-07 prot_O14880 [extracellular] + pmet_HMR_2069_REV [mitochondria] → 2-hydroxyestrone-1-S-glutathione [mitochondria]
   Genes: MGST3

343. (reversible) (No8)
   2.0276e-07 prot_P78417 [extracellular] + pmet_HMR_2069_REV [mitochondria] → 2-hydroxyestrone-1-S-glutathione [mitochondria]
   Genes: GSTO1

344. (reversible) (No9)
   2.0276e-07 prot_Q03013 [extracellular] + pmet_HMR_2069_REV [mitochondria] → 2-hydroxyestrone-1-S-glutathione [mitochondria]
   Genes: GSTM4

345. (reversible) (No10)
   2.0276e-07 prot_O15217 [extracellular] + pmet_HMR_2069_REV [mitochondria] → 2-hydroxyestrone-1-S-glutathione [mitochondria]
   Genes: GSTA4

346. (reversible) (No11)
   2.0276e-07 prot_Q9Y2Q3 [extracellular] + pmet_HMR_2069_REV [mitochondria] → 2-hydroxyestrone-1-S-glutathione [mitochondria]
   Genes: GSTK1

347. (reversible) (No12)
   2.0276e-07 prot_P28161 [extracellular] + pmet_HMR_2069_REV [mitochondria] → 2-hydroxyestrone-1-S-glutathione [mitochondria]
   Genes: GSTM2

348. (reversible) (No13)
   2.0276e-07 prot_P08263 [extracellular] + pmet_HMR_2069_REV [mitochondria] → 2-hydroxyestrone-1-S-glutathione [mitochondria]
   Genes: GSTA1

349. (reversible) (No14)
   2.0276e-07 prot_P09210 [extracellular] + pmet_HMR_2069_REV [mitochondria] → 2-hydroxyestrone-1-S-glutathione [mitochondria]
   Genes: GSTA2

350. (reversible) (arm)
   estrone-2,3-quinone + GSH → pmet_HMR_2073_REV  (mitochondria)
   Genes: MGST1 or GSTO2 or MGST2 or GSTZ1 or GSTM1 or GSTM3 or MGST3 or GSTO1 or GSTM4 or GSTA4 or GSTT1 or GSTK1 or GSTM2 or GSTA1 or GSTA2

351. (reversible) (No1)
   2.0276e-07 prot_P10620 [extracellular] + pmet_HMR_2073_REV [mitochondria] → 2-hydroxyestrone-4-S-glutathione [mitochondria]
   Genes: MGST1

352. (arm)
   2-hydroxyestrone-4-S-glutathione → pmet_HMR_2073  (mitochondria)
   Genes: MGST1 or GSTO2 or MGST2 or GSTZ1 or GSTM1 or GSTM3 or MGST3 or GSTO1 or GSTM4 or GSTA4 or GSTT1 or GSTK1 or GSTM2 or GSTA1 or GSTA2

353. (No1)
   2.8935e-08 prot_P10620 [extracellular] + pmet_HMR_2073 [mitochondria] → estrone-2,3-quinone [mitochondria] + GSH [mitochondria]
   Genes: MGST1

354. (arm)
   17beta-estradiol-3,4-quinone + GSH → pmet_HMR_2096  (mitochondria)
   Genes: MGST1 or GSTO2 or MGST2 or GSTZ1 or GSTM1 or GSTM3 or MGST3 or GSTO1 or GSTM4 or GSTA4 or GSTT1 or GSTK1 or GSTM2 or GSTA1 or GSTA2

355. (No1)
   2.0276e-07 prot_P10620 [extracellular] + pmet_HMR_2096 [mitochondria] → 4-hydroxy-17beta-estradiol-2-S-glutathione [mitochondria]
   Genes: MGST1

356. (reversible) (arm)
   4-hydroxy-17beta-estradiol-2-S-glutathione → pmet_HMR_2096_REV  (mitochondria)
   Genes: MGST1 or GSTO2 or MGST2 or GSTZ1 or GSTM1 or GSTM3 or MGST3 or GSTO1 or GSTM4 or GSTA4 or GSTT1 or GSTK1 or GSTM2 or GSTA1 or GSTA2

357. (reversible) (No1)
   2.8935e-08 prot_P10620 [extracellular] + pmet_HMR_2096_REV [mitochondria] → 17beta-estradiol-3,4-quinone [mitochondria] + GSH [mitochondria]
   Genes: MGST1

358. (arm)
   17beta-estradiol-2,3-quinone + GSH → pmet_HMR_2107  (mitochondria)
   Genes: MGST1 or GSTO2 or MGST2 or GSTZ1 or GSTM1 or GSTM3 or MGST3 or GSTO1 or GSTM4 or GSTA4 or GSTT1 or GSTK1 or GSTM2 or GSTA1 or GSTA2

359. (No1)
   2.0276e-07 prot_P10620 [extracellular] + pmet_HMR_2107 [mitochondria] → 2-hydroxy-17beta-estradiol-4-S-glutathione [mitochondria]
   Genes: MGST1

360. (reversible) (arm)
   2-hydroxy-17beta-estradiol-4-S-glutathione → pmet_HMR_2107_REV  (mitochondria)
   Genes: MGST1 or GSTO2 or MGST2 or GSTZ1 or GSTM1 or GSTM3 or MGST3 or GSTO1 or GSTM4 or GSTA4 or GSTT1 or GSTK1 or GSTM2 or GSTA1 or GSTA2

361. (reversible) (No1)
   2.8935e-08 prot_P10620 [extracellular] + pmet_HMR_2107_REV [mitochondria] → 17beta-estradiol-2,3-quinone [mitochondria] + GSH [mitochondria]
   Genes: MGST1

362. (arm)
   17beta-estradiol-2,3-quinone + GSH → pmet_HMR_2111  (mitochondria)
   Genes: MGST1 or GSTO2 or MGST2 or GSTZ1 or GSTM1 or GSTM3 or MGST3 or GSTO1 or GSTM4 or GSTA4 or GSTT1 or GSTK1 or GSTM2 or GSTA1 or GSTA2

363. (No1)
   2.0276e-07 prot_P10620 [extracellular] + pmet_HMR_2111 [mitochondria] → 2-hydroxy-17beta-estradiol-1-S-glutathione [mitochondria]
   Genes: MGST1

364. (reversible) (arm)
   2-hydroxy-17beta-estradiol-1-S-glutathione → pmet_HMR_2111_REV  (mitochondria)
   Genes: MGST1 or GSTO2 or MGST2 or GSTZ1 or GSTM1 or GSTM3 or MGST3 or GSTO1 or GSTM4 or GSTA4 or GSTT1 or GSTK1 or GSTM2 or GSTA1 or GSTA2

365. (reversible) (No1)
   2.8935e-08 prot_P10620 [extracellular] + pmet_HMR_2111_REV [mitochondria] → 17beta-estradiol-2,3-quinone [mitochondria] + GSH [mitochondria]
   Genes: MGST1

366. (reversible) (arm)
   estrone-3,4-quinone + GSH → pmet_HMR_2084_REV  (mitochondria)
   Genes: MGST1 or GSTO2 or MGST2 or GSTZ1 or GSTM1 or GSTM3 or MGST3 or GSTO1 or GSTM4 or GSTA4 or GSTT1 or GSTK1 or GSTM2 or GSTA1 or GSTA2

367. (reversible) (No1)
   2.0276e-07 prot_P10620 [extracellular] + pmet_HMR_2084_REV [mitochondria] → 4-hydroxyestrone-2-S-glutathione [mitochondria]
   Genes: MGST1

368. (arm)
   4-hydroxyestrone-2-S-glutathione → pmet_HMR_2084  (mitochondria)
   Genes: MGST1 or GSTO2 or MGST2 or GSTZ1 or GSTM1 or GSTM3 or MGST3 or GSTO1 or GSTM4 or GSTA4 or GSTT1 or GSTK1 or GSTM2 or GSTA1 or GSTA2

369. (No1)
   2.8935e-08 prot_P10620 [extracellular] + pmet_HMR_2084 [mitochondria] → estrone-3,4-quinone [mitochondria] + GSH [mitochondria]
   Genes: MGST1

370. (No2)
   2.8935e-08 prot_Q9H4Y5 [extracellular] + pmet_HMR_2084 [mitochondria] → estrone-3,4-quinone [mitochondria] + GSH [mitochondria]
   Genes: GSTO2

371. (No3)
   2.8935e-08 prot_Q99735 [extracellular] + pmet_HMR_2084 [mitochondria] → estrone-3,4-quinone [mitochondria] + GSH [mitochondria]
   Genes: MGST2

372. (No4)
   2.8935e-08 prot_O43708 [extracellular] + pmet_HMR_2084 [mitochondria] → estrone-3,4-quinone [mitochondria] + GSH [mitochondria]
   Genes: GSTZ1

373. (No5)
   2.8935e-08 prot_P09488 [extracellular] + pmet_HMR_2084 [mitochondria] → estrone-3,4-quinone [mitochondria] + GSH [mitochondria]
   Genes: GSTM1

374. (No6)
   2.8935e-08 prot_P21266 [extracellular] + pmet_HMR_2084 [mitochondria] → estrone-3,4-quinone [mitochondria] + GSH [mitochondria]
   Genes: GSTM3

375. (No7)
   2.8935e-08 prot_O14880 [extracellular] + pmet_HMR_2084 [mitochondria] → estrone-3,4-quinone [mitochondria] + GSH [mitochondria]
   Genes: MGST3

376. (No8)
   2.8935e-08 prot_P78417 [extracellular] + pmet_HMR_2084 [mitochondria] → estrone-3,4-quinone [mitochondria] + GSH [mitochondria]
   Genes: GSTO1

377. (No9)
   2.8935e-08 prot_Q03013 [extracellular] + pmet_HMR_2084 [mitochondria] → estrone-3,4-quinone [mitochondria] + GSH [mitochondria]
   Genes: GSTM4

378. (No10)
   2.8935e-08 prot_O15217 [extracellular] + pmet_HMR_2084 [mitochondria] → estrone-3,4-quinone [mitochondria] + GSH [mitochondria]
   Genes: GSTA4

379. (No11)
   2.8935e-08 prot_Q9Y2Q3 [extracellular] + pmet_HMR_2084 [mitochondria] → estrone-3,4-quinone [mitochondria] + GSH [mitochondria]
   Genes: GSTK1

380. (No12)
   2.8935e-08 prot_P28161 [extracellular] + pmet_HMR_2084 [mitochondria] → estrone-3,4-quinone [mitochondria] + GSH [mitochondria]
   Genes: GSTM2

381. (No13)
   2.8935e-08 prot_P08263 [extracellular] + pmet_HMR_2084 [mitochondria] → estrone-3,4-quinone [mitochondria] + GSH [mitochondria]
   Genes: GSTA1

382. (No14)
   2.8935e-08 prot_P09210 [extracellular] + pmet_HMR_2084 [mitochondria] → estrone-3,4-quinone [mitochondria] + GSH [mitochondria]
   Genes: GSTA2

383. (reversible) (No2)
   2.0276e-07 prot_Q9H4Y5 [extracellular] + pmet_HMR_2084_REV [mitochondria] → 4-hydroxyestrone-2-S-glutathione [mitochondria]
   Genes: GSTO2

384. (reversible) (No3)
   2.0276e-07 prot_Q99735 [extracellular] + pmet_HMR_2084_REV [mitochondria] → 4-hydroxyestrone-2-S-glutathione [mitochondria]
   Genes: MGST2

385. (reversible) (No4)
   2.0276e-07 prot_O43708 [extracellular] + pmet_HMR_2084_REV [mitochondria] → 4-hydroxyestrone-2-S-glutathione [mitochondria]
   Genes: GSTZ1

386. (reversible) (No5)
   2.0276e-07 prot_P09488 [extracellular] + pmet_HMR_2084_REV [mitochondria] → 4-hydroxyestrone-2-S-glutathione [mitochondria]
   Genes: GSTM1

387. (reversible) (No6)
   2.0276e-07 prot_P21266 [extracellular] + pmet_HMR_2084_REV [mitochondria] → 4-hydroxyestrone-2-S-glutathione [mitochondria]
   Genes: GSTM3

388. (reversible) (No7)
   2.0276e-07 prot_O14880 [extracellular] + pmet_HMR_2084_REV [mitochondria] → 4-hydroxyestrone-2-S-glutathione [mitochondria]
   Genes: MGST3

389. (reversible) (No8)
   2.0276e-07 prot_P78417 [extracellular] + pmet_HMR_2084_REV [mitochondria] → 4-hydroxyestrone-2-S-glutathione [mitochondria]
   Genes: GSTO1

390. (reversible) (No9)
   2.0276e-07 prot_Q03013 [extracellular] + pmet_HMR_2084_REV [mitochondria] → 4-hydroxyestrone-2-S-glutathione [mitochondria]
   Genes: GSTM4

391. (reversible) (No10)
   2.0276e-07 prot_O15217 [extracellular] + pmet_HMR_2084_REV [mitochondria] → 4-hydroxyestrone-2-S-glutathione [mitochondria]
   Genes: GSTA4

392. (reversible) (No11)
   2.0276e-07 prot_Q9Y2Q3 [extracellular] + pmet_HMR_2084_REV [mitochondria] → 4-hydroxyestrone-2-S-glutathione [mitochondria]
   Genes: GSTK1

393. (reversible) (No12)
   2.0276e-07 prot_P28161 [extracellular] + pmet_HMR_2084_REV [mitochondria] → 4-hydroxyestrone-2-S-glutathione [mitochondria]
   Genes: GSTM2

394. (reversible) (No13)
   2.0276e-07 prot_P08263 [extracellular] + pmet_HMR_2084_REV [mitochondria] → 4-hydroxyestrone-2-S-glutathione [mitochondria]
   Genes: GSTA1

395. (reversible) (No14)
   2.0276e-07 prot_P09210 [extracellular] + pmet_HMR_2084_REV [mitochondria] → 4-hydroxyestrone-2-S-glutathione [mitochondria]
   Genes: GSTA2

396. (reversible) (No2)
   2.8935e-08 prot_Q9H4Y5 [extracellular] + pmet_HMR_2111_REV [mitochondria] → 17beta-estradiol-2,3-quinone [mitochondria] + GSH [mitochondria]
   Genes: GSTO2

397. (reversible) (No3)
   2.8935e-08 prot_Q99735 [extracellular] + pmet_HMR_2111_REV [mitochondria] → 17beta-estradiol-2,3-quinone [mitochondria] + GSH [mitochondria]
   Genes: MGST2

398. (reversible) (No4)
   2.8935e-08 prot_O43708 [extracellular] + pmet_HMR_2111_REV [mitochondria] → 17beta-estradiol-2,3-quinone [mitochondria] + GSH [mitochondria]
   Genes: GSTZ1

399. (reversible) (No5)
   2.8935e-08 prot_P09488 [extracellular] + pmet_HMR_2111_REV [mitochondria] → 17beta-estradiol-2,3-quinone [mitochondria] + GSH [mitochondria]
   Genes: GSTM1

400. (reversible) (No6)
   2.8935e-08 prot_P21266 [extracellular] + pmet_HMR_2111_REV [mitochondria] → 17beta-estradiol-2,3-quinone [mitochondria] + GSH [mitochondria]
   Genes: GSTM3

401. (reversible) (No7)
   2.8935e-08 prot_O14880 [extracellular] + pmet_HMR_2111_REV [mitochondria] → 17beta-estradiol-2,3-quinone [mitochondria] + GSH [mitochondria]
   Genes: MGST3

402. (reversible) (No8)
   2.8935e-08 prot_P78417 [extracellular] + pmet_HMR_2111_REV [mitochondria] → 17beta-estradiol-2,3-quinone [mitochondria] + GSH [mitochondria]
   Genes: GSTO1

403. (reversible) (No9)
   2.8935e-08 prot_Q03013 [extracellular] + pmet_HMR_2111_REV [mitochondria] → 17beta-estradiol-2,3-quinone [mitochondria] + GSH [mitochondria]
   Genes: GSTM4

404. (reversible) (No10)
   2.8935e-08 prot_O15217 [extracellular] + pmet_HMR_2111_REV [mitochondria] → 17beta-estradiol-2,3-quinone [mitochondria] + GSH [mitochondria]
   Genes: GSTA4

405. (reversible) (No11)
   2.8935e-08 prot_Q9Y2Q3 [extracellular] + pmet_HMR_2111_REV [mitochondria] → 17beta-estradiol-2,3-quinone [mitochondria] + GSH [mitochondria]
   Genes: GSTK1

406. (reversible) (No12)
   2.8935e-08 prot_P28161 [extracellular] + pmet_HMR_2111_REV [mitochondria] → 17beta-estradiol-2,3-quinone [mitochondria] + GSH [mitochondria]
   Genes: GSTM2

407. (reversible) (No13)
   2.8935e-08 prot_P08263 [extracellular] + pmet_HMR_2111_REV [mitochondria] → 17beta-estradiol-2,3-quinone [mitochondria] + GSH [mitochondria]
   Genes: GSTA1

408. (reversible) (No14)
   2.8935e-08 prot_P09210 [extracellular] + pmet_HMR_2111_REV [mitochondria] → 17beta-estradiol-2,3-quinone [mitochondria] + GSH [mitochondria]
   Genes: GSTA2

409. (No2)
   2.0276e-07 prot_Q9H4Y5 [extracellular] + pmet_HMR_2111 [mitochondria] → 2-hydroxy-17beta-estradiol-1-S-glutathione [mitochondria]
   Genes: GSTO2

410. (No3)
   2.0276e-07 prot_Q99735 [extracellular] + pmet_HMR_2111 [mitochondria] → 2-hydroxy-17beta-estradiol-1-S-glutathione [mitochondria]
   Genes: MGST2

411. (No4)
   2.0276e-07 prot_O43708 [extracellular] + pmet_HMR_2111 [mitochondria] → 2-hydroxy-17beta-estradiol-1-S-glutathione [mitochondria]
   Genes: GSTZ1

412. (No5)
   2.0276e-07 prot_P09488 [extracellular] + pmet_HMR_2111 [mitochondria] → 2-hydroxy-17beta-estradiol-1-S-glutathione [mitochondria]
   Genes: GSTM1

413. (No6)
   2.0276e-07 prot_P21266 [extracellular] + pmet_HMR_2111 [mitochondria] → 2-hydroxy-17beta-estradiol-1-S-glutathione [mitochondria]
   Genes: GSTM3

414. (No7)
   2.0276e-07 prot_O14880 [extracellular] + pmet_HMR_2111 [mitochondria] → 2-hydroxy-17beta-estradiol-1-S-glutathione [mitochondria]
   Genes: MGST3

415. (No8)
   2.0276e-07 prot_P78417 [extracellular] + pmet_HMR_2111 [mitochondria] → 2-hydroxy-17beta-estradiol-1-S-glutathione [mitochondria]
   Genes: GSTO1

416. (No9)
   2.0276e-07 prot_Q03013 [extracellular] + pmet_HMR_2111 [mitochondria] → 2-hydroxy-17beta-estradiol-1-S-glutathione [mitochondria]
   Genes: GSTM4

417. (No10)
   2.0276e-07 prot_O15217 [extracellular] + pmet_HMR_2111 [mitochondria] → 2-hydroxy-17beta-estradiol-1-S-glutathione [mitochondria]
   Genes: GSTA4

418. (No11)
   2.0276e-07 prot_Q9Y2Q3 [extracellular] + pmet_HMR_2111 [mitochondria] → 2-hydroxy-17beta-estradiol-1-S-glutathione [mitochondria]
   Genes: GSTK1

419. (No12)
   2.0276e-07 prot_P28161 [extracellular] + pmet_HMR_2111 [mitochondria] → 2-hydroxy-17beta-estradiol-1-S-glutathione [mitochondria]
   Genes: GSTM2

420. (No13)
   2.0276e-07 prot_P08263 [extracellular] + pmet_HMR_2111 [mitochondria] → 2-hydroxy-17beta-estradiol-1-S-glutathione [mitochondria]
   Genes: GSTA1

421. (No14)
   2.0276e-07 prot_P09210 [extracellular] + pmet_HMR_2111 [mitochondria] → 2-hydroxy-17beta-estradiol-1-S-glutathione [mitochondria]
   Genes: GSTA2

422. (reversible) (No2)
   2.8935e-08 prot_Q9H4Y5 [extracellular] + pmet_HMR_2107_REV [mitochondria] → 17beta-estradiol-2,3-quinone [mitochondria] + GSH [mitochondria]
   Genes: GSTO2

423. (reversible) (No3)
   2.8935e-08 prot_Q99735 [extracellular] + pmet_HMR_2107_REV [mitochondria] → 17beta-estradiol-2,3-quinone [mitochondria] + GSH [mitochondria]
   Genes: MGST2

424. (reversible) (No4)
   2.8935e-08 prot_O43708 [extracellular] + pmet_HMR_2107_REV [mitochondria] → 17beta-estradiol-2,3-quinone [mitochondria] + GSH [mitochondria]
   Genes: GSTZ1

425. (reversible) (No5)
   2.8935e-08 prot_P09488 [extracellular] + pmet_HMR_2107_REV [mitochondria] → 17beta-estradiol-2,3-quinone [mitochondria] + GSH [mitochondria]
   Genes: GSTM1

426. (reversible) (No6)
   2.8935e-08 prot_P21266 [extracellular] + pmet_HMR_2107_REV [mitochondria] → 17beta-estradiol-2,3-quinone [mitochondria] + GSH [mitochondria]
   Genes: GSTM3

427. (reversible) (No7)
   2.8935e-08 prot_O14880 [extracellular] + pmet_HMR_2107_REV [mitochondria] → 17beta-estradiol-2,3-quinone [mitochondria] + GSH [mitochondria]
   Genes: MGST3

428. (reversible) (No8)
   2.8935e-08 prot_P78417 [extracellular] + pmet_HMR_2107_REV [mitochondria] → 17beta-estradiol-2,3-quinone [mitochondria] + GSH [mitochondria]
   Genes: GSTO1

429. (reversible) (No9)
   2.8935e-08 prot_Q03013 [extracellular] + pmet_HMR_2107_REV [mitochondria] → 17beta-estradiol-2,3-quinone [mitochondria] + GSH [mitochondria]
   Genes: GSTM4

430. (reversible) (No10)
   2.8935e-08 prot_O15217 [extracellular] + pmet_HMR_2107_REV [mitochondria] → 17beta-estradiol-2,3-quinone [mitochondria] + GSH [mitochondria]
   Genes: GSTA4

431. (reversible) (No11)
   2.8935e-08 prot_Q9Y2Q3 [extracellular] + pmet_HMR_2107_REV [mitochondria] → 17beta-estradiol-2,3-quinone [mitochondria] + GSH [mitochondria]
   Genes: GSTK1

432. (reversible) (No12)
   2.8935e-08 prot_P28161 [extracellular] + pmet_HMR_2107_REV [mitochondria] → 17beta-estradiol-2,3-quinone [mitochondria] + GSH [mitochondria]
   Genes: GSTM2

433. (reversible) (No13)
   2.8935e-08 prot_P08263 [extracellular] + pmet_HMR_2107_REV [mitochondria] → 17beta-estradiol-2,3-quinone [mitochondria] + GSH [mitochondria]
   Genes: GSTA1

434. (reversible) (No14)
   2.8935e-08 prot_P09210 [extracellular] + pmet_HMR_2107_REV [mitochondria] → 17beta-estradiol-2,3-quinone [mitochondria] + GSH [mitochondria]
   Genes: GSTA2

435. (No2)
   2.0276e-07 prot_Q9H4Y5 [extracellular] + pmet_HMR_2107 [mitochondria] → 2-hydroxy-17beta-estradiol-4-S-glutathione [mitochondria]
   Genes: GSTO2

436. (No3)
   2.0276e-07 prot_Q99735 [extracellular] + pmet_HMR_2107 [mitochondria] → 2-hydroxy-17beta-estradiol-4-S-glutathione [mitochondria]
   Genes: MGST2

437. (No4)
   2.0276e-07 prot_O43708 [extracellular] + pmet_HMR_2107 [mitochondria] → 2-hydroxy-17beta-estradiol-4-S-glutathione [mitochondria]
   Genes: GSTZ1

438. (No5)
   2.0276e-07 prot_P09488 [extracellular] + pmet_HMR_2107 [mitochondria] → 2-hydroxy-17beta-estradiol-4-S-glutathione [mitochondria]
   Genes: GSTM1

439. (No6)
   2.0276e-07 prot_P21266 [extracellular] + pmet_HMR_2107 [mitochondria] → 2-hydroxy-17beta-estradiol-4-S-glutathione [mitochondria]
   Genes: GSTM3

440. (No7)
   2.0276e-07 prot_O14880 [extracellular] + pmet_HMR_2107 [mitochondria] → 2-hydroxy-17beta-estradiol-4-S-glutathione [mitochondria]
   Genes: MGST3

441. (No8)
   2.0276e-07 prot_P78417 [extracellular] + pmet_HMR_2107 [mitochondria] → 2-hydroxy-17beta-estradiol-4-S-glutathione [mitochondria]
   Genes: GSTO1

442. (No9)
   2.0276e-07 prot_Q03013 [extracellular] + pmet_HMR_2107 [mitochondria] → 2-hydroxy-17beta-estradiol-4-S-glutathione [mitochondria]
   Genes: GSTM4

443. (No10)
   2.0276e-07 prot_O15217 [extracellular] + pmet_HMR_2107 [mitochondria] → 2-hydroxy-17beta-estradiol-4-S-glutathione [mitochondria]
   Genes: GSTA4

444. (No11)
   2.0276e-07 prot_Q9Y2Q3 [extracellular] + pmet_HMR_2107 [mitochondria] → 2-hydroxy-17beta-estradiol-4-S-glutathione [mitochondria]
   Genes: GSTK1

445. (No12)
   2.0276e-07 prot_P28161 [extracellular] + pmet_HMR_2107 [mitochondria] → 2-hydroxy-17beta-estradiol-4-S-glutathione [mitochondria]
   Genes: GSTM2

446. (No13)
   2.0276e-07 prot_P08263 [extracellular] + pmet_HMR_2107 [mitochondria] → 2-hydroxy-17beta-estradiol-4-S-glutathione [mitochondria]
   Genes: GSTA1

447. (No14)
   2.0276e-07 prot_P09210 [extracellular] + pmet_HMR_2107 [mitochondria] → 2-hydroxy-17beta-estradiol-4-S-glutathione [mitochondria]
   Genes: GSTA2

448. (reversible) (No2)
   2.8935e-08 prot_Q9H4Y5 [extracellular] + pmet_HMR_2096_REV [mitochondria] → 17beta-estradiol-3,4-quinone [mitochondria] + GSH [mitochondria]
   Genes: GSTO2

449. (reversible) (No3)
   2.8935e-08 prot_Q99735 [extracellular] + pmet_HMR_2096_REV [mitochondria] → 17beta-estradiol-3,4-quinone [mitochondria] + GSH [mitochondria]
   Genes: MGST2

450. (reversible) (No4)
   2.8935e-08 prot_O43708 [extracellular] + pmet_HMR_2096_REV [mitochondria] → 17beta-estradiol-3,4-quinone [mitochondria] + GSH [mitochondria]
   Genes: GSTZ1

451. (reversible) (No5)
   2.8935e-08 prot_P09488 [extracellular] + pmet_HMR_2096_REV [mitochondria] → 17beta-estradiol-3,4-quinone [mitochondria] + GSH [mitochondria]
   Genes: GSTM1

452. (reversible) (No6)
   2.8935e-08 prot_P21266 [extracellular] + pmet_HMR_2096_REV [mitochondria] → 17beta-estradiol-3,4-quinone [mitochondria] + GSH [mitochondria]
   Genes: GSTM3

453. (reversible) (No7)
   2.8935e-08 prot_O14880 [extracellular] + pmet_HMR_2096_REV [mitochondria] → 17beta-estradiol-3,4-quinone [mitochondria] + GSH [mitochondria]
   Genes: MGST3

454. (reversible) (No8)
   2.8935e-08 prot_P78417 [extracellular] + pmet_HMR_2096_REV [mitochondria] → 17beta-estradiol-3,4-quinone [mitochondria] + GSH [mitochondria]
   Genes: GSTO1

455. (reversible) (No9)
   2.8935e-08 prot_Q03013 [extracellular] + pmet_HMR_2096_REV [mitochondria] → 17beta-estradiol-3,4-quinone [mitochondria] + GSH [mitochondria]
   Genes: GSTM4

456. (reversible) (No10)
   2.8935e-08 prot_O15217 [extracellular] + pmet_HMR_2096_REV [mitochondria] → 17beta-estradiol-3,4-quinone [mitochondria] + GSH [mitochondria]
   Genes: GSTA4

457. (reversible) (No11)
   2.8935e-08 prot_Q9Y2Q3 [extracellular] + pmet_HMR_2096_REV [mitochondria] → 17beta-estradiol-3,4-quinone [mitochondria] + GSH [mitochondria]
   Genes: GSTK1